A KEGG organism pathway
Organism: Salinimicrobium sp. 3283s (Prokaryotes > Bacteria > Bacteroidota > Salinimicrobium)
Projected from a reference pathway through KEGG orthologs, so not all of it need apply to this organism.
Only part of this genome's gene assignments is listed here.

Genes
* ligA (VS868_16365): DNA ligase (NAD+) [K01972; EC 6.5.1.2]
* dnaB (VS868_02775): replicative DNA helicase [K02314; EC 5.6.2.3]
* dnaG (VS868_03750): DNA primase [K02316; EC 2.7.7.101]
* polA (VS868_08780): DNA polymerase I [K02335; EC 2.7.7.7]
* dnaE (VS868_05285): DNA polymerase III subunit alpha [K02337; EC 2.7.7.7]
* dnaN (VS868_14330): DNA polymerase III subunit beta [K02338; EC 2.7.7.7]
* holA (VS868_01350): DNA polymerase III subunit delta [K02340; EC 2.7.7.7]
* VS868_14385: 3'-5' exonuclease [K02342; EC 2.7.7.7]
* rnhA (VS868_08015): ribonuclease HI [K03469; EC 3.1.26.4]

The pathway described above: DNA replication - Salinimicrobium sp. 3283s
KEGG pathway sazs03030
Class: Genetic Information Processing > Replication and repair

A complex network of interacting proteins and enzymes is required for DNA replication. Generally, DNA replication follows a multistep enzymatic pathway. At the DNA replication fork, a DNA helicase (DnaB or MCM complex) precedes the DNA synthetic machinery and unwinds the duplex parental DNA in cooperation with the SSB or RPA. On the leading strand, replication occurs continuously in a 5 to 3 direction, whereas on the lagging strand, DNA replication occurs discontinuously by synthesis and joining of short Okazaki fragments. In prokaryotes, the leading strand replication apparatus consists of a DNA polymerase (pol III core), a sliding clamp (beta), and a clamp loader (gamma delta complex). The DNA primase (DnaG) is needed to form RNA primers. Normally, during replication of the lagging-strand DNA template, an RNA primer is removed either by an RNase H or by the 5 to 3 exonuclease activity of DNA pol I, and the DNA ligase joins the Okazaki fragments. In eukaryotes, three DNA polymerases (alpha, delta, and epsilon) have been identified. DNA primase forms a permanent complex with DNA polymerase alpha. PCNA and RFC function as a clamp and a clamp loader. FEN 1 and RNase H1 remove the RNA from the Okazaki fragments and DNA ligase I joins the DNA.
